OR4F21
Organism: Homo sapiens
Evidence: text mining, prediction, high-throughput screens or automatic expansion of pathway diagrams; not curated as such by hand
Identifier: O95013
Protein name: Olfactory receptor 4F21

Text-mined or predicted regulation:
1. Transcription factors without a cited paper, each regulates transcription of OR4F21: CTCF [PAZAR, DoRothEA confidence D]

Intercellular roles and location: cell surface, plasma membrane, receptor, transmembrane